Phosphonate and phosphinate metabolism - Pituophis catenifer annectens (San Diego gophersnake)
KEGG pathway pcae00440
Organism: Pituophis catenifer annectens (San Diego gophersnake) (Eukaryotes > Animals > Reptiles > Squamata)
The steps and any description are KEGG's general ones. This genome's genes are matched to them by orthology.
Class: Metabolism > Metabolism of other amino acids

[Reactions]
* 2-Aminoethylphosphonate => CMP-2-aminoethylphosphonate. CTP + 2-Aminoethylphosphonate <=> Diphosphate + CMP-2-aminoethylphosphonate (R04247, EC 2.7.7.14). Catalysed by ethanolamine-phosphate cytidylyltransferase: PCYT2 (139312665).
* CMP-2-aminoethylphosphonate => Diacylglyceryl-2-aminoethylphosphonate. CMP-2-aminoethylphosphonate + 1,2-Diacyl-sn-glycerol <=> CMP + Diacylglyceryl-2-aminoethylphosphonate (R04920, EC 2.7.8.1). Catalysed by ethanolaminephosphotransferase: SELENOI (139319178); choline/ethanolamine phosphotransferase: CEPT1 (139314313).
* N-Trimethyl-2-aminoethylphosphonate => CMP-N-trimethyl-2-aminoethylphosphonate. CTP + N-Trimethyl-2-aminoethylphosphonate <=> Diphosphate + CMP-N-trimethyl-2-aminoethylphosphonate (R02590, EC 2.7.7.15). Catalysed by choline-phosphate cytidylyltransferase: PCYT1B (139316542).
* CMP-N-trimethyl-2-aminoethylphosphonate => Diacylglyceryl-N-trimethyl-2-aminoethylphosphonate. CMP-N-trimethyl-2-aminoethylphosphonate + 1,2-Diacyl-sn-glycerol <=> CMP + Diacylglyceryl-N-trimethyl-2-aminoethylphosphonate (R04922, EC 2.7.8.2). Catalysed by diacylglycerol cholinephosphotransferase: CHPT1 (139319974); choline/ethanolamine phosphotransferase: CEPT1.
